Nitrogen metabolism in Demequina salsinemoris NBRC 105323
Subsystem of EMBL GEMs Demequina salsinemoris NBRC 105323, a genome-scale metabolic model of Demequina salsinemoris NBRC 105323. It holds 6 reactions and 6 genes.
The model file names no subsystems; reactions are grouped by the subsystem or pathway that their identifiers have in BiGG, VMH, KEGG or MetaCyc, so a group may be only a fragment of its pathway.

reaction | equation | compartment | EC | gene rule | PMID
Agmatine deaminase | Agmatine + H2O -> H+ + Ammonium + N-Carbamoylputrescine | cytosol | 3.5.3.12 | WP_062200694.1 | -
N-carbamoylputrescine amidohydrolase | 2 H+ + 2 H2O + N-Carbamoylputrescine -> Bicarbonate + Ammonium + Putrescine | cytosol | - | WP_062200474.1 | -
Allantoinase | Allantoin + H2O -> Allantoate + H+ | cytosol | 3.5.2.5 | WP_062201567.1 or WP_062202574.1 | -
GLYCL 2 | CO2 + 5,10-Methylenetetrahydrofolate + Nicotinamide adenine dinucleotide - reduced + Ammonium -> Glycine + Nicotinamide adenine dinucleotide + 5,6,7,8-Tetrahydrofolate | cytosol | 2.1.2.10 | WP_062205684.1 | -
Nitrate reductase (Ubiquinol-8) | Ubiquinol-8 [cytosol] + Nitrate [periplasm] -> Ubiquinone-8 [cytosol] + H2O [periplasm] + Nitrite [periplasm] | several | - | - | -
Ureidoglycolate hydrolase | 2 H+ + H2O + (-)-Ureidoglycolate -> CO2 + Glyoxylate + 2 Ammonium | cytosol | 3.5.3.19 | WP_083979801.1 | -

Genes: WP_062200694.1, WP_062201567.1, WP_062202574.1, WP_062200474.1, WP_062205684.1, WP_083979801.1